Pathway: Propanoate metabolism - Bifidobacterium subtile
KEGG pathway bsue00640
Organism: Bifidobacterium subtile (Prokaryotes > Bacteria > Actinomycetota > Bifidobacterium)
Projected from a reference pathway through KEGG orthologs, so not all of it need apply to this organism.
Class: Metabolism > Carbohydrate metabolism

Reactions
Propanoyl-CoA => (S)-Methylmalonyl-CoA. ATP + Propanoyl-CoA + HCO3- <=> ADP + Orthophosphate + (S)-Methylmalonyl-CoA (R01859, EC 6.4.1.3). Catalysed by propionyl-CoA carboxylase beta subunit: BS3272_09215; acetyl-CoA/propionyl-CoA/long-chain acyl-CoA carboxylase, biotin carboxylase, biotin carboxyl carrier protein: BS3272_02470, BS3272_09220.
(Z)-But-2-ene-1,2,3-tricarboxylate <=> (2S,3R)-3-Hydroxybutane-1,2,3-tricarboxylate. (2S,3R)-3-Hydroxybutane-1,2,3-tricarboxylate <=> (Z)-But-2-ene-1,2,3-tricarboxylate + H2O (R04425, EC 4.2.1.99). Catalysed by aconitate hydratase A / 2-methylisocitrate dehydratase: acnA (BS3272_03000).
Propanoyl phosphate <=> Propanoyl-CoA. Propanoyl-CoA + Orthophosphate <=> Propanoyl phosphate + CoA (R00921, EC 2.3.1.8). Catalysed by phosphate acetyltransferase: pta (BS3272_06395).
2-Oxobutanoate <=> Propanoyl-CoA. 2-Oxobutanoate + CoA <=> Propanoyl-CoA + Formate (R06987, EC 2.3.1.54). Catalysed by formate C-acetyltransferase: pflB (BS3272_07390).
Enzyme N6-(dihydrolipoyl)lysine => Enzyme N6-(lipoyl)lysine. Enzyme N6-(dihydrolipoyl)lysine + NAD+ <=> Enzyme N6-(lipoyl)lysine + NADH + H+ (R07618, EC 1.8.1.4). Catalysed by dihydrolipoyl dehydrogenase: BS3272_05900.
Propanoate <=> Propanoyl phosphate. ATP + Propanoate <=> ADP + Propanoyl phosphate (R01353, EC 2.7.2.1). Catalysed by acetate kinase: BS3272_06400.
beta-Alanine <=> 3-Oxopropanoate. beta-Alanine + 2-Oxoglutarate <=> 3-Oxopropanoate + L-Glutamate (R00908, EC 2.6.1.120, 2.6.1.19). Catalysed by 4-aminobutyrate aminotransferase: BS3272_07560, BS3272_08030; 4-aminobutyrate aminotransferase / (S)-3-amino-2-methylpropionate transaminase / 5-aminovalerate transaminase: gabT (BS3272_11015); beta-alanine---2-oxoglutarate transaminase: BS3272_06435.
Acetyl-CoA => Malonyl-CoA. ATP + Acetyl-CoA + HCO3- <=> ADP + Orthophosphate + Malonyl-CoA (R00742, EC 6.4.1.2). Catalysed by acetyl-CoA/propionyl-CoA/long-chain acyl-CoA carboxylase, biotin carboxylase, biotin carboxyl carrier protein: BS3272_02470, BS3272_09220.
Succinate <=> Succinyl-CoA. ATP + Succinate + CoA <=> ADP + Orthophosphate + Succinyl-CoA (R00405, EC 6.2.1.5). Catalysed by succinyl-CoA synthetase alpha subunit: sucD (BS3272_04780); succinyl-CoA synthetase beta subunit: sucC (BS3272_04775).
2-Hydroxybutanoic acid <=> 2-Oxobutanoate. 2-Hydroxybutanoic acid + NAD+ <=> 2-Oxobutanoate + NADH + H+ (R01000, EC 1.1.1.27). Catalysed by L-lactate dehydrogenase: BS3272_03275, BS3272_10665.
Hydroxyacetone => Propane-1,2-diol. Propane-1,2-diol + NAD+ <=> Hydroxyacetone + NADH + H+ (R10717, EC 1.1.1.6). Catalysed by glycerol dehydrogenase: BS3272_00475.
(S)-Lactaldehyde <=> Methylglyoxal. (S)-Lactaldehyde + NAD+ <=> Methylglyoxal + NADH + H+ (R10715, EC 1.1.1.6). Catalysed by glycerol dehydrogenase: BS3272_00475.
